Glycolysis in Mesobacillus campisalis

Class: Carbohydrate degradation. Proteins placed by automatic annotation (unreviewed entries).

Sub-pathway: D-glyceraldehyde 3-phosphate and glycerone phosphate from D-glucose
Step 2 of 4: glucose-6-phosphate isomerase (EC 5.3.1.9). Genes: pgi (WQ57_10025, A0A0M2SU89), pgi (WQ57_03460, A0A0M2T3B4)
  alpha-D-glucose 6-phosphate = beta-D-fructose 6-phosphate [RHEA:11816]
Step 3 of 4: 6-phosphofructokinase (EC 2.7.1.11). Genes: pfkA (WQ57_09115, A0A0M2SUV3)
  beta-D-fructose 6-phosphate + ATP = beta-D-fructose 1,6-bisphosphate + ADP + H(+) [RHEA:16109]

Sub-pathway: D-glyceraldehyde 3-phosphate from glycerone phosphate
Step 1 of 1: triose-phosphate isomerase (EC 5.3.1.1). Genes: tpiA (WQ57_04110, A0A0M2T0C7)
  D-glyceraldehyde 3-phosphate = dihydroxyacetone phosphate [RHEA:18585]

Sub-pathway: pyruvate from D-glyceraldehyde 3-phosphate
Step 2 of 5: phosphoglycerate kinase (EC 2.7.2.3). Genes: pgk (WQ57_04115, A0A0M2T2E8)
  (2R)-3-phosphoglycerate + ATP = (2R)-3-phospho-glyceroyl phosphate + ADP [RHEA:14801]
Step 3 of 5: phosphoglycerate mutase (2,3-diphosphoglycerate-dependent) (EC 5.4.2.11); phosphoglycerate mutase (2,3-diphosphoglycerate-independent) (EC 5.4.2.12). Genes: gpmI (WQ57_04105, A0A0M2T3N6)
  (2R)-2-phosphoglycerate = (2R)-3-phosphoglycerate [RHEA:15901]
Step 4 of 5: phosphopyruvate hydratase (EC 4.2.1.11). Genes: eno (WQ57_04100, A0A0M2SXX4)
  (2R)-2-phosphoglycerate = phosphoenolpyruvate + H2O [RHEA:10164]
Step 5 of 5: pyruvate kinase (EC 2.7.1.40). Genes: WQ57_09110 (A0A0M2SW09)
  pyruvate + ATP = phosphoenolpyruvate + ADP + H(+) [RHEA:18157]

Not placed at a step:
Other members. Genes: WQ57_05980 (A0A0M2T0Y9)
